Urea degradation in Antrodiella citrinella

Class: Nitrogen metabolism. Proteins placed by automatic annotation (unreviewed entries).

Sub-pathway: CO(2) and NH(3) from urea (urease route)
Step 1 of 1: urease (EC 3.5.1.5). Genes: EUX98_g6329 (A0A4S4MWT1)
  urea + 2 H2O + H(+) = hydrogencarbonate + 2 NH4(+) [RHEA:20557]
